1,4-dihydroxy-2-naphthoate biosynthesis in Tsukamurella spumae

Class: Quinol/quinone metabolism. Proteins placed by automatic annotation (unreviewed entries).

Sub-pathway: 1,4-dihydroxy-2-naphthoate from chorismate
Step 2 of 7: 2-succinyl-5-enolpyruvyl-6-hydroxy-3-cyclohexene-1-carboxylic-acid synthase (EC 2.2.1.9). Genes: menD (HF999_02635, A0A846WVX1)
  isochorismate + 2-oxoglutarate + H(+) = 5-enolpyruvoyl-6-hydroxy-2-succinyl-cyclohex-3-ene-1-carboxylate + CO2 [RHEA:25593]
Step 4 of 7: o-succinylbenzoate synthase (EC 4.2.1.113). Genes: menC (HF999_02560, A0A846WW78)
  (1R,6R)-6-hydroxy-2-succinyl-cyclohexa-2,4-diene-1-carboxylate = 2-succinylbenzoate + H2O [RHEA:10196]
Step 6 of 7: 1,4-dihydroxy-2-naphthoyl-CoA synthase (EC 4.1.3.36). Genes: menB (HF999_02555, A0A846WZ24)
  2-succinylbenzoyl-CoA + H(+) = 1,4-dihydroxy-2-naphthoyl-CoA + H2O [RHEA:26562]
